Traes_2AL_FC6DD1383 targets (part 2 of 14)
Triticum aestivum, PlantRegMap

Genes with the motif in their promoter, continued:
TRAES3BF042500030CFD_g, TRAES3BF042500040CFD_g, TRAES3BF042500060CFD_g, TRAES3BF042800020CFD_g, TRAES3BF042800030CFD_g, TRAES3BF042800040CFD_g, TRAES3BF042800050CFD_g, TRAES3BF042800090CFD_g, TRAES3BF042800100CFD_g, TRAES3BF042900020CFD_g, TRAES3BF043100030CFD_g, TRAES3BF043300010CFD_g, TRAES3BF043400010CFD_g, TRAES3BF043500040CFD_g, TRAES3BF043500040CFD_TG, TRAES3BF043500050CFD_g, TRAES3BF043500070CFD_g, TRAES3BF043600020CFD_g, TRAES3BF043600060CFD_g, TRAES3BF043600070CFD_g, TRAES3BF043600110CFD_g, TRAES3BF043600130CFD_g, TRAES3BF043700020CFD_g, TRAES3BF043700050CFD_g, TRAES3BF043700060CFD_g,
TRAES3BF043700080CFD_g, TRAES3BF043700090CFD_g, TRAES3BF043700100CFD_g, TRAES3BF043700120CFD_g, TRAES3BF043700160CFD_g, TRAES3BF043700170CFD_g, TRAES3BF043700210CFD_g, TRAES3BF043700270CFD_g, TRAES3BF044000040CFD_TG, TRAES3BF044000050CFD_g, TRAES3BF044000060CFD_g, TRAES3BF044000060CFD_TG, TRAES3BF044000080CFD_g, TRAES3BF044000120CFD_g, TRAES3BF044000130CFD_g, TRAES3BF044000140CFD_g, TRAES3BF044100010CFD_g, TRAES3BF044100050CFD_TG, TRAES3BF044100060CFD_g, TRAES3BF044100070CFD_g, TRAES3BF044100070CFD_TG, TRAES3BF044100080CFD_g, TRAES3BF044100090CFD_g, TRAES3BF044100090CFD_TG, TRAES3BF044200010CFD_g,
TRAES3BF044200070CFD_g, TRAES3BF044200120CFD_g, TRAES3BF044200130CFD_g, TRAES3BF044200150CFD_g, TRAES3BF044200200CFD_g, TRAES3BF044200240CFD_g, TRAES3BF044200250CFD_g, TRAES3BF044200260CFD_g, TRAES3BF044200270CFD_g, TRAES3BF044200280CFD_g, TRAES3BF044200290CFD_g, TRAES3BF044300010CFD_g, TRAES3BF044400010CFD_g, TRAES3BF044400030CFD_g, TRAES3BF044400060CFD_g, TRAES3BF044400070CFD_g, TRAES3BF044400080CFD_g, TRAES3BF044400090CFD_g, TRAES3BF044400100CFD_g, TRAES3BF044500010CFD_g, TRAES3BF044500010CFD_NCG, TRAES3BF044500040CFD_g, TRAES3BF044500050CFD_g, TRAES3BF045000010CFD_g, TRAES3BF045000020CFD_g,
TRAES3BF045200020CFD_g, TRAES3BF045300010CFD_g, TRAES3BF045400020CFD_g, TRAES3BF045400040CFD_g, TRAES3BF045500010CFD_g, TRAES3BF045500030CFD_g, TRAES3BF045500060CFD_g, TRAES3BF045500080CFD_g, TRAES3BF045500210CFD_g, TRAES3BF045500230CFD_g, TRAES3BF045500270CFD_g, TRAES3BF045500290CFD_g, TRAES3BF045500330CFD_g, TRAES3BF045500340CFD_g, TRAES3BF045600040CFD_g, TRAES3BF045600050CFD_g, TRAES3BF045600070CFD_g, TRAES3BF045600080CFD_g, TRAES3BF045700010CFD_g, TRAES3BF046100020CFD_g, TRAES3BF046100030CFD_g, TRAES3BF046100040CFD_g, TRAES3BF046300020CFD_g, TRAES3BF046300040CFD_g, TRAES3BF046300060CFD_g,
TRAES3BF046300080CFD_g, TRAES3BF046300090CFD_g, TRAES3BF046300100CFD_g, TRAES3BF046300110CFD_g, TRAES3BF046300140CFD_g, TRAES3BF046300150CFD_g, TRAES3BF046300170CFD_g, TRAES3BF046300180CFD_g, TRAES3BF046300200CFD_g, TRAES3BF046400030CFD_g, TRAES3BF046400050CFD_g, TRAES3BF046600020CFD_g, TRAES3BF046700010CFD_g, TRAES3BF046700030CFD_g, TRAES3BF047000030CFD_g, TRAES3BF047400030CFD_g, TRAES3BF047500030CFD_g, TRAES3BF047500040CFD_g, TRAES3BF048200010CFD_TG, TRAES3BF048200040CFD_g, TRAES3BF048200060CFD_g, TRAES3BF048400020CFD_g, TRAES3BF048400050CFD_g, TRAES3BF048400060CFD_g, TRAES3BF048500010CFD_g,
TRAES3BF048500030CFD_g, TRAES3BF048500040CFD_g, TRAES3BF048500050CFD_g, TRAES3BF048700020CFD_g, TRAES3BF048700090CFD_g, TRAES3BF048700110CFD_g, TRAES3BF048700120CFD_g, TRAES3BF048800020CFD_g, TRAES3BF048800040CFD_g, TRAES3BF048800050CFD_g, TRAES3BF048800080CFD_g, TRAES3BF048900010CFD_g, TRAES3BF048900040CFD_g, TRAES3BF048900070CFD_g, TRAES3BF048900080CFD_g, TRAES3BF048900090CFD_g, TRAES3BF048900120CFD_g, TRAES3BF048900130CFD_g, TRAES3BF048900140CFD_g, TRAES3BF048900200CFD_g, TRAES3BF048900210CFD_g, TRAES3BF049200010CFD_g, TRAES3BF049300050CFD_g, TRAES3BF049600010CFD_g, TRAES3BF049800010CFD_g,
TRAES3BF049800050CFD_g, TRAES3BF049800080CFD_g, TRAES3BF049800180CFD_g, TRAES3BF049800190CFD_g, TRAES3BF050200020CFD_g, TRAES3BF050200040CFD_g, TRAES3BF050200060CFD_g, TRAES3BF050300020CFD_g, TRAES3BF050300030CFD_g, TRAES3BF050300050CFD_g, TRAES3BF050500020CFD_g, TRAES3BF050600020CFD_g, TRAES3BF050700010CFD_g, TRAES3BF050800010CFD_g, TRAES3BF050800060CFD_g, TRAES3BF050800070CFD_g, TRAES3BF050800080CFD_g, TRAES3BF050800100CFD_g, TRAES3BF050800130CFD_g, TRAES3BF050800230CFD_g, TRAES3BF050800300CFD_g, TRAES3BF050800320CFD_g, TRAES3BF050800360CFD_g, TRAES3BF050800370CFD_g, TRAES3BF050800380CFD_g,
TRAES3BF050800390CFD_g, TRAES3BF050900030CFD_g, TRAES3BF050900050CFD_g, TRAES3BF050900090CFD_g, TRAES3BF051200080CFD_g, TRAES3BF051200090CFD_g, TRAES3BF051200120CFD_g, TRAES3BF051300010CFD_g, TRAES3BF051300030CFD_g, TRAES3BF051300040CFD_g, TRAES3BF051600030CFD_g, TRAES3BF051700010CFD_g, TRAES3BF051700020CFD_g, TRAES3BF051800010CFD_g, TRAES3BF052000020CFD_g, TRAES3BF052000050CFD_g, TRAES3BF052200010CFD_g, TRAES3BF052200030CFD_g, TRAES3BF052200040CFD_g, TRAES3BF052300040CFD_g, TRAES3BF052400010CFD_g, TRAES3BF052400030CFD_g, TRAES3BF052500030CFD_ncg, TRAES3BF052500050CFD_g, TRAES3BF052600010CFD_g,
TRAES3BF052600030CFD_g, TRAES3BF052700010CFD_g, TRAES3BF052700020CFD_g, TRAES3BF052700030CFD_g, TRAES3BF052700070CFD_g, TRAES3BF052700080CFD_g, TRAES3BF052700130CFD_g, TRAES3BF052700150CFD_g, TRAES3BF052700160CFD_g, TRAES3BF052700180CFD_g, TRAES3BF052700190CFD_g, TRAES3BF052700200CFD_g, TRAES3BF052700230CFD_g, TRAES3BF052700370CFD_g, TRAES3BF052700390CFD_g, TRAES3BF052700400CFD_g, TRAES3BF052800020CFD_g, TRAES3BF053000010CFD_g, TRAES3BF053000030CFD_g, TRAES3BF053000040CFD_g, TRAES3BF053100010CFD_g, TRAES3BF053100020CFD_g, TRAES3BF053100080CFD_g, TRAES3BF053100130CFD_g, TRAES3BF053100180CFD_g,
TRAES3BF053100190CFD_g, TRAES3BF053100270CFD_g, TRAES3BF053400010CFD_g, TRAES3BF053500010CFD_g, TRAES3BF053500020CFD_g, TRAES3BF053500030CFD_g, TRAES3BF053500100CFD_g, TRAES3BF053500120CFD_g, TRAES3BF053500140CFD_g, TRAES3BF053500160CFD_g, TRAES3BF053800030CFD_g, TRAES3BF053900030CFD_g, TRAES3BF053900040CFD_g, TRAES3BF054200010CFD_g, TRAES3BF054200020CFD_g, TRAES3BF054300010CFD_g, TRAES3BF054300030CFD_g, TRAES3BF054400020CFD_g, TRAES3BF054400050CFD_g, TRAES3BF054400060CFD_g, TRAES3BF054400080CFD_g, TRAES3BF054400150CFD_g, TRAES3BF054400160CFD_g, TRAES3BF054700010CFD_g, TRAES3BF054800010CFD_g,
TRAES3BF054800020CFD_g, TRAES3BF054800030CFD_g, TRAES3BF054800060CFD_g, TRAES3BF054900010CFD_g, TRAES3BF054900040CFD_g, TRAES3BF054900050CFD_g, TRAES3BF054900080CFD_g, TRAES3BF055300010CFD_g, TRAES3BF055300030CFD_g, TRAES3BF055300040CFD_g, TRAES3BF055300070CFD_g, TRAES3BF055400010CFD_g, TRAES3BF055400020CFD_g, TRAES3BF055900010CFD_g, TRAES3BF056100010CFD_g, TRAES3BF056300010CFD_g, TRAES3BF056300010CFD_NCG, TRAES3BF056400020CFD_g, TRAES3BF056400040CFD_g, TRAES3BF056700010CFD_g, TRAES3BF056700020CFD_g, TRAES3BF056700040CFD_g, TRAES3BF056800020CFD_g, TRAES3BF056800060CFD_g, TRAES3BF056800100CFD_g,
TRAES3BF056900010CFD_g, TRAES3BF056900020CFD_g, TRAES3BF056900040CFD_g, TRAES3BF056900050CFD_g, TRAES3BF056900060CFD_g, TRAES3BF056900070CFD_g, TRAES3BF057300010CFD_g, TRAES3BF057300020CFD_g, TRAES3BF057400050CFD_g, TRAES3BF057500010CFD_g, TRAES3BF057600030CFD_g, TRAES3BF057600050CFD_g, TRAES3BF057600060CFD_g, TRAES3BF057600100CFD_g, TRAES3BF057700010CFD_g, TRAES3BF057800010CFD_g, TRAES3BF057800030CFD_g, TRAES3BF057800090CFD_g, TRAES3BF057800100CFD_g, TRAES3BF057900010CFD_g, TRAES3BF057900010CFD_NCG, TRAES3BF057900020CFD_NCG, TRAES3BF057900060CFD_g, TRAES3BF057900100CFD_g, TRAES3BF057900110CFD_g,
TRAES3BF057900120CFD_g, TRAES3BF057900150CFD_g, TRAES3BF058100020CFD_g, TRAES3BF058100030CFD_g, TRAES3BF058100050CFD_g, TRAES3BF058100060CFD_g, TRAES3BF058100080CFD_g, TRAES3BF058100100CFD_g, TRAES3BF058100120CFD_g, TRAES3BF058100160CFD_g, TRAES3BF058100180CFD_g, TRAES3BF058200010CFD_g, TRAES3BF058200040CFD_g, TRAES3BF058200050CFD_g, TRAES3BF058200060CFD_g, TRAES3BF058200070CFD_g, TRAES3BF058300010CFD_g, TRAES3BF058400010CFD_g, TRAES3BF058400030CFD_g, TRAES3BF058400040CFD_g, TRAES3BF058700010CFD_g, TRAES3BF058700020CFD_g, TRAES3BF058700080CFD_g, TRAES3BF058700100CFD_g, TRAES3BF058900020CFD_g,
TRAES3BF058900030CFD_g, TRAES3BF058900050CFD_g, TRAES3BF058900110CFD_g, TRAES3BF058900120CFD_g, TRAES3BF059100010CFD_g, TRAES3BF059100020CFD_g, TRAES3BF059100040CFD_g, TRAES3BF059200020CFD_g, TRAES3BF059200040CFD_g, TRAES3BF059300010CFD_g, TRAES3BF059300020CFD_g, TRAES3BF059400010CFD_g, TRAES3BF059400030CFD_g, TRAES3BF059600010CFD_g, TRAES3BF059600040CFD_g, TRAES3BF060000020CFD_g, TRAES3BF060000030CFD_g, TRAES3BF060000040CFD_g, TRAES3BF060000060CFD_g, TRAES3BF060000120CFD_g, TRAES3BF060000140CFD_g, TRAES3BF060100030CFD_g, TRAES3BF060100050CFD_g, TRAES3BF060100070CFD_g, TRAES3BF060200040CFD_g,
TRAES3BF060200050CFD_g, TRAES3BF060200160CFD_g, TRAES3BF060200180CFD_g, TRAES3BF060400020CFD_g, TRAES3BF060400050CFD_g, TRAES3BF060400060CFD_g, TRAES3BF060400070CFD_g, TRAES3BF060400140CFD_g, TRAES3BF060400200CFD_g, TRAES3BF060400230CFD_g, TRAES3BF060400240CFD_g, TRAES3BF060400260CFD_g, TRAES3BF060500040CFD_g, TRAES3BF060500050CFD_g, TRAES3BF060500120CFD_g, TRAES3BF060500130CFD_g, TRAES3BF060500150CFD_g, TRAES3BF060500160CFD_g, TRAES3BF060500170CFD_g, TRAES3BF060500190CFD_g, TRAES3BF060500210CFD_g, TRAES3BF060500220CFD_g, TRAES3BF060500310CFD_g, TRAES3BF060500340CFD_g, TRAES3BF060500360CFD_g,
TRAES3BF060500370CFD_g, TRAES3BF060500400CFD_g, TRAES3BF060500410CFD_g, TRAES3BF060600040CFD_g, TRAES3BF060600150CFD_g, TRAES3BF060600170CFD_g, TRAES3BF060600250CFD_g, TRAES3BF060600270CFD_g, TRAES3BF060700070CFD_g, TRAES3BF060700080CFD_g, TRAES3BF060800020CFD_g, TRAES3BF060800030CFD_g, TRAES3BF060900020CFD_g, TRAES3BF061100040CFD_g, TRAES3BF061100070CFD_g, TRAES3BF061100140CFD_g, TRAES3BF061100160CFD_g, TRAES3BF061200010CFD_g, TRAES3BF061200020CFD_g, TRAES3BF061200040CFD_g, TRAES3BF061200060CFD_g, TRAES3BF061300020CFD_g, TRAES3BF061400040CFD_g, TRAES3BF061400060CFD_g, TRAES3BF061400080CFD_g,
TRAES3BF061400090CFD_g, TRAES3BF061500010CFD_g, TRAES3BF061500030CFD_g, TRAES3BF061500050CFD_g, TRAES3BF061500070CFD_g, TRAES3BF061500080CFD_g, TRAES3BF061500200CFD_g, TRAES3BF061600040CFD_g, TRAES3BF061600050CFD_g, TRAES3BF061600060CFD_g, TRAES3BF061600070CFD_g, TRAES3BF061600140CFD_g, TRAES3BF061600150CFD_g, TRAES3BF061600170CFD_g, TRAES3BF061700030CFD_g, TRAES3BF061700040CFD_g, TRAES3BF061700070CFD_g, TRAES3BF061700080CFD_g, TRAES3BF061700090CFD_g, TRAES3BF061700100CFD_g, TRAES3BF061700130CFD_g, TRAES3BF061800020CFD_g, TRAES3BF062000010CFD_g, TRAES3BF062000020CFD_g, TRAES3BF062000040CFD_g,
TRAES3BF062200020CFD_g, TRAES3BF062500060CFD_g, TRAES3BF062500070CFD_g, TRAES3BF062500080CFD_g, TRAES3BF062500090CFD_g, TRAES3BF062700010CFD_g, TRAES3BF063000030CFD_g, TRAES3BF063200060CFD_g, TRAES3BF063300030CFD_g, TRAES3BF063400080CFD_g, TRAES3BF063600060CFD_g, TRAES3BF063600130CFD_g, TRAES3BF063600180CFD_g, TRAES3BF063800040CFD_g, TRAES3BF063900020CFD_g, TRAES3BF064000020CFD_g, TRAES3BF064200010CFD_g, TRAES3BF064200020CFD_g, TRAES3BF064300030CFD_g, TRAES3BF064300040CFD_g, TRAES3BF064500010CFD_g, TRAES3BF064500030CFD_g, TRAES3BF064500040CFD_g, TRAES3BF064500060CFD_g, TRAES3BF064500070CFD_g,
TRAES3BF064600010CFD_g, TRAES3BF064700010CFD_g, TRAES3BF064700040CFD_g, TRAES3BF064700050CFD_g, TRAES3BF064700080CFD_g, TRAES3BF064800010CFD_g, TRAES3BF064800010CFD_TG, TRAES3BF064800020CFD_g, TRAES3BF064800020CFD_TG, TRAES3BF064800060CFD_g, TRAES3BF064800070CFD_g, TRAES3BF064800090CFD_g, TRAES3BF064800100CFD_g, TRAES3BF064800140CFD_g, TRAES3BF064800160CFD_g, TRAES3BF064800170CFD_g, TRAES3BF064800190CFD_g, TRAES3BF064800200CFD_g, TRAES3BF064800210CFD_g, TRAES3BF064900030CFD_g, TRAES3BF064900040CFD_g, TRAES3BF064900050CFD_g, TRAES3BF065000010CFD_g, TRAES3BF065000030CFD_g, TRAES3BF065100010CFD_g,
TRAES3BF065100030CFD_g, TRAES3BF065400010CFD_TG, TRAES3BF065400020CFD_g, TRAES3BF065400020CFD_TG, TRAES3BF065400030CFD_g, TRAES3BF065400050CFD_g, TRAES3BF065400060CFD_g, TRAES3BF065400070CFD_g, TRAES3BF065400090CFD_g, TRAES3BF065400100CFD_g, TRAES3BF065400170CFD_g, TRAES3BF065400180CFD_g, TRAES3BF065400230CFD_g, TRAES3BF065700010CFD_g, TRAES3BF065800010CFD_g, TRAES3BF065800030CFD_g, TRAES3BF066000020CFD_g, TRAES3BF066000050CFD_g, TRAES3BF066000080CFD_g, TRAES3BF066000100CFD_g, TRAES3BF066100010CFD_g, TRAES3BF066100070CFD_g, TRAES3BF066100080CFD_g, TRAES3BF066100090CFD_g, TRAES3BF066100100CFD_g,
TRAES3BF066200010CFD_g, TRAES3BF066200020CFD_g, TRAES3BF066200030CFD_g, TRAES3BF066200040CFD_g, TRAES3BF066400010CFD_g, TRAES3BF066400040CFD_g, TRAES3BF066600010CFD_g, TRAES3BF066700030CFD_g, TRAES3BF066700040CFD_g, TRAES3BF066700060CFD_g, TRAES3BF066700080CFD_g, TRAES3BF066700130CFD_g, TRAES3BF066700140CFD_g, TRAES3BF066900020CFD_g, TRAES3BF066900030CFD_g, TRAES3BF066900040CFD_g, TRAES3BF066900090CFD_g, TRAES3BF066900130CFD_g, TRAES3BF067800020CFD_g, TRAES3BF067800030CFD_g, TRAES3BF067800060CFD_g, TRAES3BF067800070CFD_g, TRAES3BF067800150CFD_g, TRAES3BF067800160CFD_g, TRAES3BF067800170CFD_g,
TRAES3BF067800180CFD_g, TRAES3BF067800220CFD_g, TRAES3BF067800250CFD_g, TRAES3BF067800260CFD_g, TRAES3BF067800300CFD_g, TRAES3BF068000010CFD_g, TRAES3BF068500010CFD_g, TRAES3BF068500020CFD_g, TRAES3BF068500040CFD_g, TRAES3BF068500060CFD_g, TRAES3BF068500070CFD_g, TRAES3BF068500120CFD_g, TRAES3BF068500160CFD_g, TRAES3BF068600040CFD_g, TRAES3BF068600060CFD_g, TRAES3BF068700030CFD_g, TRAES3BF068700040CFD_g, TRAES3BF068800020CFD_g, TRAES3BF068800030CFD_g, TRAES3BF068900010CFD_g, TRAES3BF068900020CFD_g, TRAES3BF068900030CFD_g, TRAES3BF068900040CFD_g, TRAES3BF068900050CFD_g, TRAES3BF068900090CFD_g,
TRAES3BF069000050CFD_g, TRAES3BF069100020CFD_g, TRAES3BF069100050CFD_g, TRAES3BF069100060CFD_g, TRAES3BF069100090CFD_g, TRAES3BF069300030CFD_g, TRAES3BF069300040CFD_g, TRAES3BF069300050CFD_g, TRAES3BF069400030CFD_g, TRAES3BF069600160CFD_g, TRAES3BF069600190CFD_g, TRAES3BF069600220CFD_g, TRAES3BF069600230CFD_g, TRAES3BF069600240CFD_g, TRAES3BF069700020CFD_g, TRAES3BF070000010CFD_g, TRAES3BF070400020CFD_g, TRAES3BF070400030CFD_g, TRAES3BF070700010CFD_g, TRAES3BF070800020CFD_g, TRAES3BF070800050CFD_g, TRAES3BF070800060CFD_g, TRAES3BF070900140CFD_g, TRAES3BF070900170CFD_g, TRAES3BF071000040CFD_g,
TRAES3BF071100010CFD_g, TRAES3BF071100080CFD_g, TRAES3BF071100110CFD_g, TRAES3BF071300020CFD_g, TRAES3BF071300030CFD_g, TRAES3BF071300040CFD_g, TRAES3BF071300050CFD_g, TRAES3BF071300070CFD_g, TRAES3BF071700010CFD_g, TRAES3BF072300020CFD_g, TRAES3BF072300050CFD_g, TRAES3BF072300090CFD_g, TRAES3BF072300120CFD_g, TRAES3BF072300150CFD_g, TRAES3BF072300170CFD_g, TRAES3BF072300220CFD_g, TRAES3BF072400010CFD_g, TRAES3BF072400030CFD_g, TRAES3BF072400040CFD_g, TRAES3BF072400050CFD_g, TRAES3BF072400060CFD_g, TRAES3BF072400080CFD_g, TRAES3BF072400090CFD_g, TRAES3BF072400100CFD_g, TRAES3BF072400130CFD_g,
TRAES3BF072400140CFD_g, TRAES3BF072400160CFD_g, TRAES3BF072400180CFD_g, TRAES3BF072400200CFD_g, TRAES3BF072400290CFD_g, TRAES3BF072400300CFD_g, TRAES3BF072500050CFD_g, TRAES3BF072500130CFD_g, TRAES3BF072500150CFD_g, TRAES3BF072600040CFD_g, TRAES3BF072600060CFD_g, TRAES3BF072600070CFD_g, TRAES3BF073300020CFD_g, TRAES3BF073300080CFD_g, TRAES3BF073300090CFD_g, TRAES3BF073300100CFD_g, TRAES3BF073300130CFD_g, TRAES3BF073300140CFD_g, TRAES3BF073300150CFD_g, TRAES3BF073600090CFD_g, TRAES3BF073600120CFD_g, TRAES3BF073700020CFD_g, TRAES3BF073700030CFD_g, TRAES3BF073700070CFD_g, TRAES3BF073700080CFD_g,
TRAES3BF073700090CFD_g, TRAES3BF073700100CFD_g, TRAES3BF073700130CFD_g, TRAES3BF073700160CFD_g, TRAES3BF073700180CFD_g, TRAES3BF073700190CFD_g, TRAES3BF073800010CFD_g, TRAES3BF073800020CFD_g, TRAES3BF074000010CFD_g, TRAES3BF074100010CFD_g, TRAES3BF074100030CFD_g, TRAES3BF074200010CFD_g, TRAES3BF074200040CFD_g, TRAES3BF074200060CFD_g, TRAES3BF074200070CFD_g, TRAES3BF074200120CFD_g, TRAES3BF074300020CFD_g, TRAES3BF074300030CFD_g, TRAES3BF074300070CFD_g, TRAES3BF074300080CFD_g, TRAES3BF074400020CFD_g, TRAES3BF074400040CFD_g, TRAES3BF074400050CFD_g, TRAES3BF074500060CFD_g, TRAES3BF074600020CFD_g,
TRAES3BF074700030CFD_g, TRAES3BF074800010CFD_g, TRAES3BF074800030CFD_g, TRAES3BF074800120CFD_g, TRAES3BF074900030CFD_g, TRAES3BF074900040CFD_g, TRAES3BF075000010CFD_g, TRAES3BF075100040CFD_g, TRAES3BF075200020CFD_g, TRAES3BF075200040CFD_g, TRAES3BF075200050CFD_g, TRAES3BF075200080CFD_g, TRAES3BF075300010CFD_g, TRAES3BF075300020CFD_g, TRAES3BF075400020CFD_g, TRAES3BF075400030CFD_g, TRAES3BF075400040CFD_g, TRAES3BF075800010CFD_g, TRAES3BF075800050CFD_g, TRAES3BF075800110CFD_g, TRAES3BF075800130CFD_g, TRAES3BF075800140CFD_g, TRAES3BF075800150CFD_g, TRAES3BF075900020CFD_g, TRAES3BF076000010CFD_g,
TRAES3BF076000020CFD_g, TRAES3BF076000060CFD_g, TRAES3BF076100010CFD_g, TRAES3BF076300010CFD_g, TRAES3BF076300020CFD_g, TRAES3BF076300040CFD_g, TRAES3BF076300080CFD_g, TRAES3BF076700020CFD_g, TRAES3BF076800010CFD_TG, TRAES3BF076800020CFD_g, TRAES3BF076800030CFD_g, TRAES3BF076800040CFD_g, TRAES3BF076800050CFD_g, TRAES3BF076900010CFD_g, TRAES3BF076900020CFD_g, TRAES3BF076900050CFD_g, TRAES3BF076900060CFD_g, TRAES3BF076900070CFD_g, TRAES3BF077000010CFD_g, TRAES3BF077100010CFD_g, TRAES3BF077100020CFD_g, TRAES3BF077200010CFD_g, TRAES3BF077200020CFD_g, TRAES3BF077200030CFD_g, TRAES3BF077200040CFD_g,
TRAES3BF077300010CFD_g, TRAES3BF077300020CFD_g, TRAES3BF077300040CFD_g, TRAES3BF077300060CFD_g, TRAES3BF077300080CFD_g, TRAES3BF077300110CFD_g, TRAES3BF077300120CFD_g, TRAES3BF077500010CFD_g, TRAES3BF077500050CFD_g, TRAES3BF077600010CFD_g, TRAES3BF077600060CFD_g, TRAES3BF077600080CFD_g, TRAES3BF077600100CFD_g, TRAES3BF077600110CFD_g, TRAES3BF077600120CFD_g, TRAES3BF077600130CFD_g, TRAES3BF077700040CFD_g, TRAES3BF077900030CFD_g, TRAES3BF077900050CFD_g, TRAES3BF077900060CFD_g, TRAES3BF078000010CFD_g, TRAES3BF078000040CFD_g, TRAES3BF078000110CFD_g, TRAES3BF078000120CFD_g, TRAES3BF078300010CFD_g,
TRAES3BF078300040CFD_g, TRAES3BF078400010CFD_g, TRAES3BF078400010CFD_TG, TRAES3BF078400020CFD_g, TRAES3BF078400030CFD_g, TRAES3BF078500140CFD_g, TRAES3BF078700020CFD_g, TRAES3BF078700070CFD_g, TRAES3BF078700140CFD_g, TRAES3BF078700180CFD_g, TRAES3BF078800010CFD_g, TRAES3BF078900050CFD_g, TRAES3BF078900060CFD_g, TRAES3BF079000010CFD_g, TRAES3BF079000020CFD_g, TRAES3BF079100060CFD_g, TRAES3BF079100070CFD_g, TRAES3BF079100080CFD_g, TRAES3BF079100090CFD_g, TRAES3BF079200060CFD_g, TRAES3BF079300010CFD_g, TRAES3BF079400010CFD_g, TRAES3BF079700060CFD_g, TRAES3BF079700070CFD_g, TRAES3BF079700080CFD_g,
TRAES3BF079800020CFD_g, TRAES3BF079900030CFD_g, TRAES3BF079900060CFD_g, TRAES3BF079900070CFD_g, TRAES3BF079900080CFD_g, TRAES3BF080100030CFD_g, TRAES3BF080100050CFD_g, TRAES3BF080100080CFD_g, TRAES3BF080100100CFD_g, TRAES3BF080100120CFD_g, TRAES3BF080100160CFD_g, TRAES3BF080100190CFD_g, TRAES3BF080300010CFD_g, TRAES3BF080500030CFD_g, TRAES3BF080500040CFD_g, TRAES3BF080500050CFD_g, TRAES3BF080500070CFD_g, TRAES3BF080500080CFD_g, TRAES3BF080500090CFD_g, TRAES3BF080500100CFD_g, TRAES3BF080500110CFD_g, TRAES3BF080700010CFD_g, TRAES3BF080700040CFD_g, TRAES3BF080700060CFD_g, TRAES3BF080700070CFD_g,
TRAES3BF080800010CFD_g, TRAES3BF081200010CFD_g, TRAES3BF081300010CFD_g, TRAES3BF081300020CFD_g, TRAES3BF081300050CFD_g, TRAES3BF081300060CFD_g, TRAES3BF081300130CFD_g, TRAES3BF081500010CFD_g, TRAES3BF081500050CFD_g, TRAES3BF081500060CFD_g, TRAES3BF081500070CFD_g, TRAES3BF081500080CFD_g, TRAES3BF081700020CFD_g, TRAES3BF081800010CFD_g, TRAES3BF082000010CFD_g, TRAES3BF082000020CFD_g, TRAES3BF082000050CFD_g, TRAES3BF082100050CFD_g, TRAES3BF082100060CFD_g, TRAES3BF082100110CFD_g, TRAES3BF082100130CFD_g, TRAES3BF082100140CFD_g, TRAES3BF082100150CFD_g, TRAES3BF082300020CFD_g, TRAES3BF082300040CFD_g,
TRAES3BF082400010CFD_g, TRAES3BF082400050CFD_g, TRAES3BF082400080CFD_g, TRAES3BF082400100CFD_g, TRAES3BF082500010CFD_g, TRAES3BF082500030CFD_g, TRAES3BF082500050CFD_g, TRAES3BF082500060CFD_g, TRAES3BF082500070CFD_g, TRAES3BF082600020CFD_g, TRAES3BF082600070CFD_g, TRAES3BF082600100CFD_g, TRAES3BF082600110CFD_g, TRAES3BF082600160CFD_g, TRAES3BF082600170CFD_g, TRAES3BF082800010CFD_g, TRAES3BF082800020CFD_g, TRAES3BF082800070CFD_g, TRAES3BF082800080CFD_g, TRAES3BF082800100CFD_g, TRAES3BF082800110CFD_g, TRAES3BF082800120CFD_g, TRAES3BF082800150CFD_g, TRAES3BF082800160CFD_g, TRAES3BF082800180CFD_g,
TRAES3BF082800200CFD_g, TRAES3BF082900010CFD_g, TRAES3BF082900030CFD_g, TRAES3BF083000030CFD_g, TRAES3BF083000040CFD_g, TRAES3BF083000080CFD_g, TRAES3BF083000090CFD_g, TRAES3BF083000110CFD_g, TRAES3BF083000230CFD_g, TRAES3BF083000260CFD_g, TRAES3BF083000270CFD_g, TRAES3BF083200010CFD_g, TRAES3BF083200040CFD_g, TRAES3BF083200050CFD_g, TRAES3BF083200060CFD_g, TRAES3BF083200070CFD_g, TRAES3BF083300010CFD_g, TRAES3BF083300030CFD_g, TRAES3BF083400010CFD_g, TRAES3BF083600010CFD_g, TRAES3BF084100010CFD_g, TRAES3BF084200010CFD_g, TRAES3BF084200030CFD_g, TRAES3BF084300010CFD_g, TRAES3BF084400010CFD_g,
TRAES3BF084500020CFD_g, TRAES3BF084600010CFD_g, TRAES3BF084600040CFD_g, TRAES3BF084700010CFD_g, TRAES3BF084700050CFD_g, TRAES3BF084800010CFD_g, TRAES3BF084900010CFD_g, TRAES3BF084900020CFD_g, TRAES3BF084900030CFD_g, TRAES3BF084900050CFD_g, TRAES3BF084900060CFD_g, TRAES3BF084900070CFD_g, TRAES3BF084900080CFD_g, TRAES3BF085300020CFD_g, TRAES3BF085400010CFD_g, TRAES3BF085400030CFD_g, TRAES3BF085400040CFD_g, TRAES3BF085400050CFD_g, TRAES3BF085600010CFD_g, TRAES3BF085800080CFD_g, TRAES3BF086200020CFD_g, TRAES3BF086300010CFD_g, TRAES3BF086300020CFD_g, TRAES3BF086400010CFD_g, TRAES3BF086400020CFD_g,
TRAES3BF086400040CFD_g, TRAES3BF086500040CFD_g, TRAES3BF086500070CFD_g, TRAES3BF086500120CFD_g, TRAES3BF086600020CFD_g, TRAES3BF086600030CFD_g, TRAES3BF086600050CFD_g, TRAES3BF086700010CFD_g, TRAES3BF086700050CFD_g, TRAES3BF086800050CFD_g, TRAES3BF086800060CFD_g, TRAES3BF086800070CFD_g, TRAES3BF086800100CFD_g, TRAES3BF086800110CFD_g, TRAES3BF086900010CFD_g, TRAES3BF086900020CFD_g, TRAES3BF086900030CFD_g, TRAES3BF087100050CFD_g, TRAES3BF087200010CFD_g, TRAES3BF087200020CFD_g, TRAES3BF087200030CFD_g, TRAES3BF087300010CFD_g, TRAES3BF087300020CFD_g, TRAES3BF087500020CFD_g, TRAES3BF087600010CFD_g,
TRAES3BF087700010CFD_g, TRAES3BF087800010CFD_g, TRAES3BF087800020CFD_g, TRAES3BF087800030CFD_g, TRAES3BF087900020CFD_g, TRAES3BF087900040CFD_g, TRAES3BF088200010CFD_g, TRAES3BF088400010CFD_g, TRAES3BF088400060CFD_g, TRAES3BF088500020CFD_g, TRAES3BF088900020CFD_g, TRAES3BF089000040CFD_g, TRAES3BF089000080CFD_g, TRAES3BF089000120CFD_g, TRAES3BF089000130CFD_g, TRAES3BF089000150CFD_g, TRAES3BF089000160CFD_g, TRAES3BF089000190CFD_g, TRAES3BF089000220CFD_g, TRAES3BF089000230CFD_g, TRAES3BF089200010CFD_g, TRAES3BF089200040CFD_g, TRAES3BF089200050CFD_g, TRAES3BF089200070CFD_g, TRAES3BF089300010CFD_TG,
TRAES3BF089300110CFD_g, TRAES3BF089300140CFD_g, TRAES3BF089300150CFD_g, TRAES3BF089300160CFD_g, TRAES3BF089400060CFD_g, TRAES3BF089400070CFD_g, TRAES3BF089500040CFD_g, TRAES3BF089500150CFD_g, TRAES3BF089600030CFD_g, TRAES3BF089600040CFD_g, TRAES3BF089600060CFD_g, TRAES3BF089600080CFD_g, TRAES3BF089600100CFD_g, TRAES3BF089600120CFD_g, TRAES3BF089700020CFD_g, TRAES3BF089800010CFD_g, TRAES3BF089800030CFD_g, TRAES3BF089800040CFD_g, TRAES3BF089900030CFD_g, TRAES3BF089900050CFD_g, TRAES3BF090000020CFD_g, TRAES3BF090100010CFD_g, TRAES3BF090100020CFD_g, TRAES3BF090100040CFD_g, TRAES3BF090100050CFD_g,
TRAES3BF090100060CFD_g, TRAES3BF090100070CFD_g, TRAES3BF090100080CFD_g, TRAES3BF090100090CFD_g, TRAES3BF090100100CFD_g, TRAES3BF090100110CFD_g, TRAES3BF090100130CFD_g, TRAES3BF090100150CFD_g, TRAES3BF090200010CFD_g, TRAES3BF090200010CFD_TG, TRAES3BF090200040CFD_g, TRAES3BF090300080CFD_g, TRAES3BF090300110CFD_g, TRAES3BF090400080CFD_g, TRAES3BF090400090CFD_g, TRAES3BF090400120CFD_g, TRAES3BF090400130CFD_g, TRAES3BF090400140CFD_g, TRAES3BF090500020CFD_g, TRAES3BF090500040CFD_g, TRAES3BF090500050CFD_g, TRAES3BF090600010CFD_g, TRAES3BF090700010CFD_g, TRAES3BF090700030CFD_g, TRAES3BF090700040CFD_g,
TRAES3BF090800020CFD_g, TRAES3BF090800030CFD_g, TRAES3BF090800050CFD_g, TRAES3BF090800060CFD_g, TRAES3BF090800070CFD_g, TRAES3BF090900030CFD_g, TRAES3BF090900040CFD_g, TRAES3BF090900050CFD_g, TRAES3BF090900060CFD_g, TRAES3BF091000020CFD_g, TRAES3BF091000040CFD_g, TRAES3BF091000060CFD_g, TRAES3BF091100020CFD_g, TRAES3BF091100050CFD_g, TRAES3BF091100080CFD_g, TRAES3BF091100090CFD_g, TRAES3BF091100140CFD_g, TRAES3BF091100180CFD_g, TRAES3BF091100230CFD_g, TRAES3BF091100240CFD_g, TRAES3BF091100250CFD_g, TRAES3BF091100260CFD_g, TRAES3BF091200050CFD_g, TRAES3BF091200060CFD_g, TRAES3BF091200080CFD_g,
TRAES3BF091200090CFD_g, TRAES3BF091200140CFD_g, TRAES3BF091300030CFD_g, TRAES3BF091300090CFD_g, TRAES3BF091300110CFD_g, TRAES3BF091300130CFD_g, TRAES3BF091300140CFD_g, TRAES3BF091400040CFD_g, TRAES3BF091400050CFD_g, TRAES3BF091400090CFD_g, TRAES3BF091400210CFD_g, TRAES3BF091400220CFD_g, TRAES3BF091400250CFD_g, TRAES3BF091400260CFD_g, TRAES3BF091400270CFD_g, TRAES3BF091400290CFD_g, TRAES3BF091400300CFD_g, TRAES3BF091400340CFD_g, TRAES3BF091400350CFD_g, TRAES3BF091400380CFD_g, TRAES3BF091500020CFD_g, TRAES3BF091500030CFD_g, TRAES3BF091500070CFD_g, TRAES3BF091500100CFD_g, TRAES3BF091600050CFD_g,
TRAES3BF091600060CFD_g, TRAES3BF091600090CFD_g, TRAES3BF091600100CFD_g, TRAES3BF091600160CFD_g, TRAES3BF091600180CFD_g, TRAES3BF091600200CFD_g, TRAES3BF091600210CFD_g, TRAES3BF091600250CFD_g, TRAES3BF091700010CFD_g, TRAES3BF091700020CFD_g, TRAES3BF091800010CFD_g, TRAES3BF091800020CFD_g, TRAES3BF091800030CFD_g, TRAES3BF091800040CFD_g, TRAES3BF091800050CFD_g, TRAES3BF091800060CFD_g, TRAES3BF091800070CFD_g, TRAES3BF091800080CFD_g, TRAES3BF091800110CFD_g, TRAES3BF091900010CFD_g, TRAES3BF091900020CFD_g, TRAES3BF091900070CFD_g, TRAES3BF092000030CFD_g, TRAES3BF092000050CFD_g, TRAES3BF092000080CFD_g,
TRAES3BF092000090CFD_g, TRAES3BF092000150CFD_g, TRAES3BF092000180CFD_g, TRAES3BF092000230CFD_g, TRAES3BF092100040CFD_g, TRAES3BF092100070CFD_g, TRAES3BF092100120CFD_g, TRAES3BF092200010CFD_g, TRAES3BF092200030CFD_g, TRAES3BF092300010CFD_g, TRAES3BF092500010CFD_g, TRAES3BF092500030CFD_g, TRAES3BF092500060CFD_g, TRAES3BF092500070CFD_g, TRAES3BF092500080CFD_g, TRAES3BF092600010CFD_g, TRAES3BF092600020CFD_g, TRAES3BF092600030CFD_g, TRAES3BF092600040CFD_g, TRAES3BF092600050CFD_g, TRAES3BF092700020CFD_g, TRAES3BF092700060CFD_g, TRAES3BF092700090CFD_g, TRAES3BF093200030CFD_g, TRAES3BF093200040CFD_g
